Organism: Kibdelosporangium aridum. Proteins placed by automatic annotation (unreviewed entries).

Sub-pathway: glycine from L-threonine
Step 1 of 2: L-threonine 3-dehydrogenase (EC 1.1.1.103). Genes: tdh (SAMN05661093_08491, A0A1W2FR49)
  L-threonine + NAD(+) = (2S)-2-amino-3-oxobutanoate + NADH + H(+) [RHEA:13161]
Step 2 of 2: glycine C-acetyltransferase (EC 2.3.1.29). Genes: kbl (SAMN05661093_08490, A0A1Y5Y693)
  glycine + acetyl-CoA = (2S)-2-amino-3-oxobutanoate + CoA [RHEA:20736]

Pathway: L-threonine degradation via oxydo-reductase pathway (amino-acid degradation) in Kibdelosporangium aridum.
